Nicotinate and nicotinamide metabolism in Candidatus Lachnocurva vaginae
Subsystem of 699240.12 (emmamglass/PATHGENN), a genome-scale metabolic model of Candidatus Lachnocurva vaginae. It holds 10 reactions and 9 genes.
The model file names no subsystems; reactions are grouped by the subsystem or pathway that their identifiers have in BiGG, VMH, KEGG or MetaCyc, so a group may be only a fragment of its pathway.
Gene identifiers with a prefix, such as gpa:GPA_27650, appear to be sequence matches in KEGG and can belong to other species.

reaction | equation | compartment | EC | gene rule | PMID
Nicotinamide ribonucleotide phosphohydrolase | Nicotinamide ribonucleotide + H2O <-> N-Ribosylnicotinamide + Phosphate | cytosol | 3.1.3.5 | gpa:GPA_27650 | -
N-Ribosylnicotinamide:orthophosphate ribosyltransferase | Phosphate + N-Ribosylnicotinamide <-> Nicotinamide + H+ + Ribose 1-phosphate | cytosol | 2.4.2.1 | euu:ADJ67_02870 | -
Nicotinamidase | H2O + Nicotinamide <-> NH3 + Niacin | cytosol | 3.5.1.19, 3.5.1.4 | tep:TepRe1_1603 | -
Nicotinate D-ribonucleoside:orthophosphate ribosyltransferase | Nicotinate D-ribonucleoside + Phosphate <-> Niacin + H+ + Ribose 1-phosphate | cytosol | 2.4.2.1 | euu:ADJ67_02870 | -
Nicotinate Phosphoribosyltransferase | PPi + Nicotinate ribonucleotide <-> PRPP + Niacin | cytosol | 2.4.2.11 | aaxa:NCTC10138_01451 or rix:RO1_39820 | -
Nicotinate D-ribonucleotide phosphohydrolase | Nicotinate ribonucleotide + H2O -> Nicotinate D-ribonucleoside + Phosphate | cytosol | 3.1.3.5 | gpa:GPA_27650 | -
Atp:Nicotinamide-Nucleotide Adenylyltransferase, Nucleus | ATP + Nicotinamide ribonucleotide <-> NAD + PPi | cytosol | 2.7.7.1, 2.7.7.18 | mul:MUL_3692 or pxv:FXF36_12410 | -
Atp:Nicotinamide-Nucleotide Adenylyltransferase, Nucleus | ATP + Nicotinate ribonucleotide -> Deamido-NAD + PPi | cytosol | 2.7.7.1, 2.7.7.18 | mul:MUL_3692 or pxv:FXF36_12410 | -
Nad(+) Synthase (Glutamine-Hydrolysing) | H2O + ATP + L-Glutamine + Deamido-NAD -> NAD + PPi + AMP + L-Glutamate + 2 H+ | cytosol | 6.3.5.1 | anr:Ana3638_01710 | -
Rxnbwi-19.X | ATP + NAD <-> NADP + ADP + H+ | cytosol | 2.7.1.23 | bfi:CIY_16600 | -